Coenzyme metabolism > tetrapyrrol biosynthesis > 5-aminolevulinic acid formation > glutamyl-tRNA reductase regulation > regulatory factor (FLU)
Lonicera japonica, MapMan bin assignment (PLAZA 5.0)

Identifier: 7.12.1.3.1
Parent bin: Coenzyme metabolism > tetrapyrrol biosynthesis > 5-aminolevulinic acid formation > glutamyl-tRNA reductase regulation

Genes assigned to this bin (2):
- Lj5A32G57
- Lj9C535T4
